(S)-allantoin degradation in Auricularia subglabra TFB-10046 SS5

Class: Nitrogen metabolism. Proteins placed by automatic annotation (unreviewed entries).

Sub-pathway: allantoate from (S)-allantoin
Step 1 of 1: allantoinase (EC 3.5.2.5). Genes: AURDEDRAFT_188662 (J0CXR7)
  (S)-allantoin + H2O = allantoate + H(+) [RHEA:17029]
